A KEGG organism pathway
Organism: Morus notabilis (Eukaryotes > Plants > Eudicots > Mulberry family)
Projected from a reference pathway through KEGG orthologs, so not all of it need apply to this organism.
Only part of this genome's gene assignments is listed here.

Reactions
- 5-Carboxy-2-pentenoyl-CoA => (3S)-3-Hydroxyadipyl-CoA. 5-Carboxy-2-pentenoyl-CoA + H2O <=> (3S)-3-Hydroxyadipyl-CoA (R06942, EC 4.2.1.17). Catalysed by enoyl-CoA hydratase: 21392597.
- (3S)-3-Hydroxyadipyl-CoA => 3-Oxoadipyl-CoA. (3S)-3-Hydroxyadipyl-CoA + NAD+ <=> 3-Oxoadipyl-CoA + NADH + H+ (R06941, EC 1.1.1.157). Catalysed by 3-hydroxybutyryl-CoA dehydrogenase: 112093506.
- Phenylpyruvate <=> L-Phenylalanine. L-Phenylalanine + 2-Oxoglutarate <=> Phenylpyruvate + L-Glutamate (R00694, EC 2.6.1.1, 2.6.1.5, 2.6.1.9). Catalysed by aspartate aminotransferase, chloroplastic: 21397594; tyrosine aminotransferase: 21393604, 21393606, 21395381; histidinol-phosphate aminotransferase: 21399502; aspartate aminotransferase, cytoplasmic: 112092292, 21390673, 21396462; aspartate aminotransferase, mitochondrial: 112093060, 21393665, 21399426; bifunctional aspartate aminotransferase and glutamate/aspartate-prephenate aminotransferase: 21399659.
- Phenylpyruvate => 2-Hydroxyphenylacetate. Phenylpyruvate + Oxygen <=> 2-Hydroxyphenylacetate + CO2 (R01372, EC 1.13.11.27). Catalysed by 4-hydroxyphenylpyruvate dioxygenase: 21403816.
- Phenylpyruvate <=> 2-Hydroxy-3-phenylpropenoate (R01378, EC 5.3.2.1). Catalysed by phenylpyruvate tautomerase: 21389095, 21392818, 21392822.
- 2-Phenylacetamide => Phenylacetic acid. 2-Phenylacetamide + H2O <=> Phenylacetic acid + Ammonia (R02540, EC 3.5.1.4). Catalysed by amidase: 112094967, 112095176, 112095268, 21386018, 21407680, 21407681, 21407683.
- L-Phenylalanine => trans-Cinnamate. L-Phenylalanine <=> trans-Cinnamate + Ammonia (R00697, EC 4.3.1.24). Catalysed by phenylalanine ammonia-lyase: 21384641, 21407112, 21407113, 21407114, 21407115, 21409963.
- L-Phenylalanine => Phenethylamine. L-Phenylalanine <=> Phenethylamine + CO2 (R00699, EC 4.1.1.28). Catalysed by aromatic-L-amino-acid/L-tryptophan decarboxylase: 21398972, 21405036.
- Phenethylamine <=> Phenylacetaldehyde. Phenethylamine + Oxygen + H2O <=> Phenylacetaldehyde + Ammonia + Hydrogen peroxide (R02613, EC 1.4.3.21). Catalysed by primary-amine oxidase: 21395595, 21395599, 21395600, 21397679, 21406007, 21406008, 21410311.

The pathway described above: Phenylalanine metabolism - Morus notabilis
KEGG pathway mnt00360
Class: Metabolism > Amino acid metabolism
